Glyoxylate cycle in Croceibacterium atlanticum

Class: Carbohydrate metabolism. Proteins placed by automatic annotation (unreviewed entries).

Sub-pathway: (S)-malate from isocitrate
Step 2 of 2: malate synthase (EC 2.3.3.9). Genes: glcB (WYH_01128, A0A0F7KTQ0)
  glyoxylate + acetyl-CoA + H2O = (S)-malate + CoA + H(+) [RHEA:18181]
